L-valine biosynthesis in Halobacterium salinarum NRC-1

Class: Amino-acid biosynthesis. Proteins placed by automatic annotation (unreviewed entries).

Sub-pathway: L-valine from pyruvate
Step 4 of 4: branched-chain-amino-acid transaminase (EC 2.6.1.42). Genes: ilvE2 (VNG_2122G, Q9HNF8)
  L-isoleucine + 2-oxoglutarate = (S)-3-methyl-2-oxopentanoate + L-glutamate [RHEA:24801]
  L-valine + 2-oxoglutarate = 3-methyl-2-oxobutanoate + L-glutamate [RHEA:24813]
  L-leucine + 2-oxoglutarate = 4-methyl-2-oxopentanoate + L-glutamate [RHEA:18321]
